Protein glycosylation in Mucor ambiguus

Class: Protein modification. Proteins placed by automatic annotation (unreviewed entries).

Member: UDP-N-acetylglucosamine--dolichyl-phosphate N-acetylglucosaminephosphotransferase (EC 2.7.8.15). Genes: MAM1_0010c01121 (A0A0C9MF52)
  a di-trans,poly-cis-dolichyl phosphate + UDP-N-acetyl-alpha-D-glucosamine = an N-acetyl-alpha-D-glucosaminyl-diphospho-di-trans,poly-cis-dolichol + UMP [RHEA:13289]
Member: dolichyldiphosphatase (EC 3.6.1.43). Genes: MAM1_0012d01257 (A0A0C9MFH2)
  a di-trans,poly-cis-dolichyl diphosphate + H2O = a di-trans,poly-cis-dolichyl phosphate + phosphate + H(+) [RHEA:14385]
Member: dolichyl-phosphate-mannose--protein mannosyltransferase (EC 2.4.1.109). Genes: MAM1_0173d07219 (A0A0C9MAY3), MAM1_0001c00054 (A0A0C9MCG0), MAM1_0402c10345 (A0A0C9MIY6), MAM1_0013d01360 (A0A0C9MJ43), MAM1_0100d05206 (A0A0C9MR29)
  a di-trans,poly-cis-dolichyl beta-D-mannosyl phosphate + L-seryl-[protein] = 3-O-(alpha-D-mannosyl)-L-seryl-[protein] + a di-trans,poly-cis-dolichyl phosphate + H(+) [RHEA:17377]
  a di-trans,poly-cis-dolichyl beta-D-mannosyl phosphate + L-threonyl-[protein] = 3-O-(alpha-D-mannosyl)-L-threonyl-[protein] + a di-trans,poly-cis-dolichyl phosphate + H(+) [RHEA:53396]
Member: dolichyl-phosphate beta-D-mannosyltransferase (EC 2.4.1.83). Genes: MAM1_0389c10255 (A0A0C9LY62)
  a di-trans,poly-cis-dolichyl phosphate + GDP-alpha-D-mannose = a di-trans,poly-cis-dolichyl beta-D-mannosyl phosphate + GDP [RHEA:21184]
Member: dolichyl-diphosphooligosaccharide--protein glycotransferase (EC 2.4.99.18). Genes: MAM1_0277d09132 (A0A0C9N0Z8)
  a di-trans,poly-cis-dolichyl diphosphooligosaccharide + L-asparaginyl-[protein] = N(4)-(oligosaccharide-(1->4)-N-acetyl-beta-D-glucosaminyl-(1->4)-N-acetyl-beta-D-glucosaminyl)-L-asparaginyl-[protein] + a di-trans,poly-cis-dolichyl diphosphate + H(+) [RHEA:22980]
Member: GDP-Man:Man1GlcNAc2-PP-dolichol alpha-1,3-mannosyltransferase (EC 2.4.1.132); GDP-Man:Man2GlcNAc2-PP-dolichol alpha-1,6-mannosyltransferase (EC 2.4.1.257). Genes: MAM1_0127d06023 (A0A0C9MGU3)
  a beta-D-Man-(1->4)-beta-D-GlcNAc-(1->4)-alpha-D-GlcNAc-diphospho-di-trans,poly-cis-dolichol + GDP-alpha-D-mannose = an alpha-D-Man-(1->3)-beta-D-Man-(1->4)-beta-D-GlcNAc-(1->4)-alpha-D-GlcNAc-diphospho-di-trans,poly-cis-dolichol + GDP + H(+) [RHEA:29515]
  an alpha-D-Man-(1->3)-beta-D-Man-(1->4)-beta-D-GlcNAc-(1->4)-alpha-D-GlcNAc-diphospho-di-trans,poly-cis-dolichol + GDP-alpha-D-mannose = an alpha-D-Man-(1->3)-[alpha-D-Man-(1->6)]-beta-D-Man-(1->4)-beta-D-GlcNAc-(1->4)-alpha-D-GlcNAc-diphospho-di-trans,poly-cis-dolichol + GDP + H(+) [RHEA:29519]
Member: GDP-Man:Man3GlcNAc2-PP-dolichol alpha-1,2-mannosyltransferase (EC 2.4.1.131). Genes: MAM1_0082d04589 (A0A0C9LUJ2)
  an alpha-D-Man-(1->3)-[alpha-D-Man-(1->6)]-beta-D-Man-(1->4)-beta-D-GlcNAc-(1->4)-alpha-D-GlcNAc-diphospho-di-trans,poly-cis-dolichol + 2 GDP-alpha-D-mannose = an alpha-D-Man-(1->2)-alpha-D-Man-(1->2)-alpha-D-Man-(1->3)-[alpha-D-Man-(1->6)]-beta-D-Man-(1->4)-beta-D-GlcNAc-(1->4)-alpha-D-GlcNAc-diphospho-di-trans,poly-cis-dolichol + 2 GDP + 2 H(+) [RHEA:29523]
Member: dolichyl-P-Man:Man5GlcNAc2-PP-dolichol alpha-1,3-mannosyltransferase (EC 2.4.1.258). Genes: MAM1_0128c06048 (A0A0C9MWM8)
  an alpha-D-Man-(1->2)-alpha-D-Man-(1->2)-alpha-D-Man-(1->3)-[alpha-D-Man-(1->6)]-beta-D-Man-(1->4)-beta-D-GlcNAc-(1->4)-alpha-D-GlcNAc-diphospho-di-trans,poly-cis-dolichol + a di-trans,poly-cis-dolichyl beta-D-mannosyl phosphate = an alpha-D-Man-(1->2)-alpha-D-Man-(1->2)-alpha-D-Man-(1->3)-[alpha-D-Man-(1->3)-alpha-D-Man-(1->6)]-beta-D-Man-(1->4)-beta-D-GlcNAc-(1->4)-alpha-D-GlcNAc-diphospho-di-trans,poly-cis-dolichol + a di-trans,poly-cis-dolichyl phosphate + H(+) [RHEA:29527]
Member: dolichyl-P-Man:Man7GlcNAc2-PP-dolichol alpha-1,6-mannosyltransferase (EC 2.4.1.260). Genes: MAM1_0035d02622 (A0A0C9M2W3)
  an alpha-D-Man-(1->2)-alpha-D-Man-(1->2)-alpha-D-Man-(1->3)-[alpha-D-Man-(1->2)-alpha-D-Man-(1->3)-alpha-D-Man-(1->6)]-beta-D-Man-(1->4)-beta-D-GlcNAc-(1->4)-alpha-D-GlcNAc-diphospho-di-trans,poly-cis-dolichol + a di-trans,poly-cis-dolichyl beta-D-mannosyl phosphate = an alpha-D-Man-(1->2)-alpha-D-Man-(1->2)-alpha-D-Man-(1->3)-[alpha-D-Man-(1->2)-alpha-D-Man-(1->3)-[alpha-D-Man-(1->6)]-alpha-D-Man-(1->6)]-beta-D-Man-(1->4)-beta-D-GlcNAc-(1->4)-alpha-D-GlcNAc-diphospho-di-trans,poly-cis-dolichol + a di-trans,poly-cis-dolichyl phosphate + H(+) [RHEA:29535]
Member: dolichyl-P-Glc:Glc1Man9GlcNAc2-PP-dolichol alpha-1,3-glucosyltransferase (EC 2.4.1.265). Genes: MAM1_0006c00724 (A0A0C9M073)
  an alpha-D-Glc-(1->3)-alpha-D-Man-(1->2)-alpha-D-Man-(1->2)-alpha-D-Man-(1->3)-[alpha-D-Man-(1->2)-alpha-D-Man-(1->3)-[alpha-D-Man-(1->2)-alpha-D-Man-(1->6)]-alpha-D-Man-(1->6)]-beta-D-Man-(1->4)-beta-D-GlcNAc-(1->4)-alpha-D-GlcNAc-diphospho-di-trans,poly-cis-dolichol + a di-trans,poly-cis-dolichyl beta-D-glucosyl phosphate = an alpha-D-Glc-(1->3)-alpha-D-Glc-(1->3)-alpha-D-Man-(1->2)-alpha-D-Man-(1->2)-alpha-D-Man-(1->3)-[alpha-D-Man-(1->2)-alpha-D-Man-(1->3)-[alpha-D-Man-(1->2)-alpha-D-Man-(1->6)]-alpha-D-Man-(1->6)]-beta-D-Man-(1->4)-beta-D-GlcNAc-(1->4)-alpha-D-GlcNAc-diphospho-di-trans,poly-cis-dolichol + a di-trans,poly-cis-dolichyl phosphate + H(+) [RHEA:31307]
Member: ditrans,polycis-polyprenyl diphosphate synthase [(2E,6E)-farnesyl diphosphate specific] (EC 2.5.1.87). Genes: MAM1_0033c02490 (A0A0C9M7M6)
  n isopentenyl diphosphate + (2E,6E)-farnesyl diphosphate = a di-trans,poly-cis-polyprenyl diphosphate + n diphosphate [RHEA:53008]
Member: dolichyl-phosphate-mannose--protein mannosyltransferase (EC 2.4.1.109). Genes: MAM1_0231d08425 (A0A0C9LWP9), MAM1_0009d01000 (A0A0C9MEU1), MAM1_0635c11060 (A0A0C9N5Z5)
  a di-trans,poly-cis-dolichyl beta-D-mannosyl phosphate + L-threonyl-[protein] = 3-O-(alpha-D-mannosyl)-L-threonyl-[protein] + a di-trans,poly-cis-dolichyl phosphate + H(+) [RHEA:53396]
  a di-trans,poly-cis-dolichyl beta-D-mannosyl phosphate + L-seryl-[protein] = 3-O-(alpha-D-mannosyl)-L-seryl-[protein] + a di-trans,poly-cis-dolichyl phosphate + H(+) [RHEA:17377]
Other members. Genes: MAM1_0086d04744 (A0A0C9LUM3), MAM1_0120d05842 (A0A0C9LV90), MAM1_0069d04092 (A0A0C9M559), MAM1_0078c04438 (A0A0C9M5R3), MAM1_0176d07285 (A0A0C9MB46), MAM1_0176c07290 (A0A0C9MB47), MAM1_0004d00469 (A0A0C9MGD5), MAM1_0086c04726 (A0A0C9MPV0), MAM1_0126d06011 (A0A0C9MT14), MAM1_0100d05202 (A0A0C9MUG6)
